Organism: Aspergillus leporis. Proteins placed by automatic annotation (unreviewed entries).

Sub-pathway: dehydro-D-arabinono-1,4-lactone from D-arabinose
Step 2 of 2: D-arabinono-1,4-lactone oxidase (EC 1.1.3.37). Genes: BDV29DRAFT_66786 (A0A5N5WL61)
  D-arabinono-1,4-lactone + O2 = dehydro-D-arabinono-1,4-lactone + H2O2 + H(+) [RHEA:23756]

Pathway: D-erythroascorbate biosynthesis (cofactor biosynthesis) in Aspergillus leporis.
